5-phospho-alpha-D-ribose 1-diphosphate biosynthesis in Torulaspora delbrueckii

Class: Metabolic intermediate biosynthesis. Proteins placed by automatic annotation (unreviewed entries).

Sub-pathway: 5-phospho-alpha-D-ribose 1-diphosphate from D-ribose 5-phosphate (route I)
Step 1 of 1: ribose-phosphate diphosphokinase (EC 2.7.6.1). Genes: TDEL0A03190 (TDEL_0A03190, G8ZM07), TDEL0C01560 (TDEL_0C01560, G8ZRA3), TDEL0D04570 (TDEL_0D04570, G8ZTU7), TDEL0E00920 (TDEL_0E00920, G8ZUP1)
  D-ribose 5-phosphate + ATP = 5-phospho-alpha-D-ribose 1-diphosphate + AMP + H(+) [RHEA:15609]
